7-cyano-7-deazaguanine biosynthesis in Marine Group I thaumarchaeote SCGC AAA799-N04

Class: Purine metabolism. Proteins placed by automatic annotation (unreviewed entries).

Member: 7-carboxy-7-deazaguanine synthase (EC 4.3.99.3). Genes: queE (AAA799N04_00037, A0A081RQ87)
  6-carboxy-5,6,7,8-tetrahydropterin + H(+) = 7-carboxy-7-carbaguanine + NH4(+) [RHEA:27974]
